Protein modification > glycosylation > N-linked glycosylation > complex N-glycan maturation > beta-1,2-xylosyltransferase
Oryza sativa ssp. indica, MapMan bin assignment (PLAZA 5.0)

Identifier: 18.1.1.6.7
Parent bin: Protein modification > glycosylation > N-linked glycosylation > complex N-glycan maturation

Genes assigned to this bin (1):
- OsR498G0816415500.01
